A KEGG organism pathway
Organism: Chlamydia abortus AB7 (Prokaryotes > Bacteria > Chlamydiota > Chlamydia)
The steps and any description are KEGG's general ones. This genome's genes are matched to them by orthology.

[Reactions]
Glycine => L-Serine. 5,10-Methylenetetrahydrofolate + Glycine + H2O <=> Tetrahydrofolate + L-Serine (R00945, EC 2.1.2.1). Catalysed by glycine hydroxymethyltransferase: glyA (AB7_2471).
2-Phospho-D-glycerate <=> Phosphoenolpyruvate. 2-Phospho-D-glycerate <=> Phosphoenolpyruvate + H2O (R00658, EC 4.2.1.11). Catalysed by enolase 1/2/3: eno (AB7_10271).
Oxaloacetate => (S)-Malate. (S)-Malate + NAD+ <=> Oxaloacetate + NADH + H+ (R00342, EC 1.1.1.37). Catalysed by malate dehydrogenase: AB7_7781.
(2R)-3-Sulfolactate => 3-Sulfopyruvate. (2R)-3-Sulfolactate + NAD+ <=> 3-Sulfopyruvate + NADH + H+ (R07136, EC 1.1.1.37). Catalysed by malate dehydrogenase: AB7_7781.
Glycerone phosphate <=> D-Fructose 1,6-bisphosphate. D-Fructose 1,6-bisphosphate <=> Glycerone phosphate + D-Glyceraldehyde 3-phosphate (R01068, EC 4.1.2.13). Catalysed by fructose-bisphosphate aldolase, class I: fbaB (AB7_5431).
D-Fructose 6-phosphate => D-Fructose 1,6-bisphosphate. ATP + D-Fructose 6-phosphate <=> ADP + D-Fructose 1,6-bisphosphate (R00756, EC 2.7.1.11). Catalysed by 6-phosphofructokinase 1: AB7_6471.
L-Serine => 5,10-Methylenetetrahydromethanopterin. L-Serine + 5,6,7,8-Tetrahydromethanopterin <=> 5,10-Methylenetetrahydromethanopterin + Glycine + H2O (R09099, EC 2.1.2.1). Catalysed by glycine hydroxymethyltransferase: glyA.
2-Phospho-D-glycerate <=> 3-Phospho-D-glycerate (R01518, EC 5.4.2.11). Catalysed by 2,3-bisphosphoglycerate-dependent phosphoglycerate mutase: AB7_9631.

The pathway described above: Methane metabolism - Chlamydia abortus AB7
KEGG pathway cabo00680
Class: Metabolism > Energy metabolism
